Aromatic Compounds Degradation, Toluene Pathway in Mesorhizobium plurifarium
Subsystem of EMBL GEMs Mesorhizobium plurifarium, a genome-scale metabolic model of Mesorhizobium plurifarium. It holds 5 reactions and 4 genes.
The model file names no subsystems; reactions are grouped by the subsystem or pathway that their identifiers have in BiGG, VMH, KEGG or MetaCyc, so a group may be only a fragment of its pathway.

1. Catechol 2 3 dioxygenase (CAT23DOX), EC 1.13.11.2
   O2 + Catechol -> 2-Hydroxymuconate semialdehyde  (cytosol)
   Genes: MPLDJ20_RS01135 [WP_040980174_1]

2. 2 Hydroxymuconate semialdehyde (HMSD), EC 1.2.1.85
   H2O + NAD+ + 2-Hydroxymuconate semialdehyde -> 3 H+ + NADH + 2-Hydroxymuconate  (cytosol)
   Genes: MPLDJ20_RS06865 [WP_040982517_1]

3. 4 oxalocrotonate tautomerase (4OT), EC 5.3.2.6
   2-Hydroxymuconate <-> 4-oxalocrotonate  (cytosol)

4. 4 oxalocrotonate decarboxylase (4OD)
   H+ + 4-oxalocrotonate -> CO2 + 2-Oxopent-4-enoate  (cytosol)
   Genes: MPLDJ20_RS33475 [WP_040991669_1]

5. 2 hydroxymuconic semi aldehyde (HMSH), EC 3.7.1.9
   H2O + 2-Hydroxymuconate semialdehyde -> Formate + 2 H+ + 2-Oxopent-4-enoate  (cytosol)
   Genes: MPLDJ20_RS15020 [WP_082037197_1]

Genes: MPLDJ20_RS33475, MPLDJ20_RS01135, MPLDJ20_RS06865, MPLDJ20_RS15020